Organism: Eutrema salsugineum
Source: EsalsugineumCyc enzyme list, placed on PMN pathways by enzyme name (computationally predicted pathway/genome database)

Steps:
1. thiamine + ATP => H+ + thiamine diphosphate + AMP (EC 2.7.6.2)
   enzyme: thiamine pyrophosphokinase, encoded by THHALV10008492M.G, THHALV10013889M.G

Genes (2): THHALV10008492M.G, THHALV10013889M.G

Pathway name: thiamine salvage III

Identifier: PWY-6898
Synonyms: thiamin salvage III
Pathway class: Thiamine Diphosphate Salvage
Evidence in the reference record: computational
